A KEGG organism pathway
Organism: Vibrio alginolyticus (Prokaryotes > Bacteria > other Gammaproteobacteria > Vibrio)
The steps and any description are KEGG's general ones. This genome's genes are matched to them by orthology.

## Reaction sequence 1 (genes listed for only part of it)
(1) L-Aspartate => 4-Phospho-L-aspartate. ATP + L-Aspartate <=> ADP + 4-Phospho-L-aspartate (R00480, EC 2.7.2.4). Catalysed by aspartate kinase: N646_0445, N646_1641, N646_1807; bifunctional aspartokinase / homoserine dehydrogenase 1: N646_2647; bifunctional aspartokinase / homoserine dehydrogenase 2: N646_1859.
(2) 4-Phospho-L-aspartate => L-Aspartate 4-semialdehyde. L-Aspartate 4-semialdehyde + Orthophosphate + NADP+ <=> 4-Phospho-L-aspartate + NADPH + H+ (R02291, EC 1.2.1.11). Catalysed by aspartate-semialdehyde dehydrogenase: N646_1243, N646_1295.
(3) L-Aspartate 4-semialdehyde <=> L-Homoserine. L-Homoserine + NAD+ <=> L-Aspartate 4-semialdehyde + NADH + H+ (R01773, EC 1.1.1.3). Catalysed by bifunctional aspartokinase / homoserine dehydrogenase 1: N646_2647; bifunctional aspartokinase / homoserine dehydrogenase 2: N646_1859. Alternatively: L-Homoserine + NADP+ <=> L-Aspartate 4-semialdehyde + NADPH + H+ (R01775, EC 1.1.1.3). Catalysed by bifunctional aspartokinase / homoserine dehydrogenase 1: N646_2647; bifunctional aspartokinase / homoserine dehydrogenase 2: N646_1859.
(4) L-Homoserine <=> O-Succinyl-L-homoserine. Succinyl-CoA + L-Homoserine <=> CoA + O-Succinyl-L-homoserine (R01777, EC 2.3.1.46). Catalysed by homoserine O-succinyltransferase/O-acetyltransferase: N646_0423.
(5) O-Succinyl-L-homoserine => L-Cystathionine. O-Succinyl-L-homoserine + L-Cysteine <=> L-Cystathionine + Succinate (R03260, EC 2.5.1.48). Catalysed by cystathionine gamma-synthase: N646_1860.
(6) From the product of step 3: L-Homoserine => O-Phospho-L-homoserine. ATP + L-Homoserine <=> ADP + O-Phospho-L-homoserine (R01771, EC 2.7.1.39). Catalysed by homoserine kinase: N646_2648.
(7) O-Phospho-L-homoserine => L-Cystathionine. Reaction R13363. No gene is listed for this step.
(8) L-Cystathionine => L-Homocysteine. L-Cystathionine + H2O <=> L-Homocysteine + Ammonia + Pyruvate (R01286, EC 4.4.1.13). Catalysed by cysteine-S-conjugate beta-lyase: N646_0230.
(9) L-Homocysteine => L-Methionine. 5-Methyltetrahydrofolate + L-Homocysteine <=> Tetrahydrofolate + L-Methionine (R00946, EC 2.1.1.13). Catalysed by 5-methyltetrahydrofolate--homocysteine methyltransferase: N646_1808. Alternatively: 5-Methyltetrahydropteroyltri-L-glutamate + L-Homocysteine <=> Tetrahydropteroyltri-L-glutamate + L-Methionine (R04405, EC 2.1.1.14). Catalysed by 5-methyltetrahydropteroyltriglutamate--homocysteine methyltransferase: N646_1055, N646_1073.

## Reaction sequence 2
(1) L-Serine <=> O-Acetyl-L-serine. L-Serine + Acetyl-CoA <=> O-Acetyl-L-serine + CoA (R00586, EC 2.3.1.30). Catalysed by serine O-acetyltransferase: N646_1923.
(2) O-Acetyl-L-serine + Hydrogen sulfide => L-Cysteine. O-Acetyl-L-serine + Hydrogen sulfide <=> L-Cysteine + Acetate (R00897, EC 2.5.1.47). Catalysed by cysteine synthase: N646_0018, N646_2942.

## Reaction sequence 3 (genes listed for only part of it)
(1) L-Methionine => S-Adenosyl-L-methionine. Orthophosphate + Diphosphate + S-Adenosyl-L-methionine <=> ATP + L-Methionine + H2O (R00177, EC 2.5.1.6). Catalysed by S-adenosylmethionine synthetase: N646_1695.
(2) S-Adenosyl-L-methionine => S-Adenosyl-L-homocysteine. Reaction R10404. No gene is listed for this step.
(3) S-Adenosyl-L-homocysteine => S-Ribosyl-L-homocysteine. S-Adenosyl-L-homocysteine + H2O <=> S-Ribosyl-L-homocysteine + Adenine (R00194, EC 3.2.2.9). Catalysed by adenosylhomocysteine nucleosidase: N646_2633.
(4) S-Ribosyl-L-homocysteine => L-Homocysteine. S-Ribosyl-L-homocysteine <=> (S)-4,5-Dihydroxypentane-2,3-dione + L-Homocysteine (R01291, EC 4.4.1.21). Catalysed by S-ribosylhomocysteine lyase: N646_1630.
(5) L-Homocysteine => L-Cystathionine. Reaction R10305. No gene is listed for this step.
(6) L-Cystathionine <=> L-Cysteine. Reaction R01001. No gene is listed for this step.

## Further reactions
* 5'-Methylthioadenosine => 5-Methylthio-D-ribose. 5'-Methylthioadenosine + H2O <=> Adenine + 5-Methylthio-D-ribose (R01401, EC 3.2.2.9). Catalysed by adenosylhomocysteine nucleosidase: N646_2633.
* 5'-Methylthioadenosine => S-Methyl-5-thio-D-ribose 1-phosphate. 5'-Methylthioadenosine + Orthophosphate <=> Adenine + S-Methyl-5-thio-D-ribose 1-phosphate (R01402, EC 2.4.2.28). Catalysed by purine-nucleoside/S-methyl-5'-thioadenosine phosphorylase / adenosine deaminase: N646_2714.
* 4-Methylthio-2-oxobutanoic acid => L-Methionine. 4-Methylthio-2-oxobutanoic acid + L-Glutamate <=> L-Methionine + 2-Oxoglutarate (R07396, EC 2.6.1.57). Catalysed by aromatic-amino-acid transaminase: N646_0981.
* Methanethiol => L-Methionine. O-Acetyl-L-homoserine + Methanethiol <=> L-Methionine + Acetate (R00651, EC 2.5.1.49). Catalysed by O-acetylhomoserine (thiol)-lyase: N646_2780.
* S-Adenosyl-L-methionine => N-Acyl-L-homoserine lactone + 5'-Methylthioadenosine. Acyl-[acyl-carrier protein] + S-Adenosyl-L-methionine <=> Acyl-carrier protein + 5'-Methylthioadenosine + N-Acyl-L-homoserine lactone (R08940, EC 2.3.1.184). Catalysed by acyl homoserine lactone synthase: N646_1048.
* L-Homoserine => O-Acetyl-L-homoserine. Acetyl-CoA + L-Homoserine <=> CoA + O-Acetyl-L-homoserine (R01776, EC 2.3.1.31). Catalysed by homoserine O-succinyltransferase/O-acetyltransferase: N646_0423.
* O-Acetyl-L-homoserine => L-Homocysteine. O-Acetyl-L-homoserine + Hydrogen sulfide <=> L-Homocysteine + Acetate (R01287, EC 2.5.1.49). Catalysed by O-acetylhomoserine (thiol)-lyase: N646_2780.
* O-Acetyl-L-homoserine => L-Homocysteine. O-Acetyl-L-homoserine + Thiosulfate + Thioredoxin + H+ <=> L-Homocysteine + Sulfite + Thioredoxin disulfide + Acetate (R02026). Catalysed by cystathionine gamma-synthase: N646_1860; O-acetylhomoserine (thiol)-lyase: N646_2780.
* O-Acetyl-L-homoserine => L-Cystathionine. O-Acetyl-L-homoserine + L-Cysteine <=> L-Cystathionine + Acetate (R03217, EC 2.5.1.48). Catalysed by cystathionine gamma-synthase: N646_1860.
* O-Succinyl-L-homoserine => 2-Oxobutanoate. O-Succinyl-L-homoserine + H2O <=> 2-Oxobutanoate + Succinate + Ammonia (R00999, EC 2.5.1.48). Catalysed by cystathionine gamma-synthase: N646_1860.
* 2-Oxobutanoate <=> (S)-2-Aminobutanoate. (S)-2-Aminobutanoate + 2-Oxoglutarate <=> 2-Oxobutanoate + L-Glutamate (R10991, EC 2.6.1.42). Catalysed by branched-chain amino acid aminotransferase: N646_2160.
* (S)-2-Aminobutanoate => gamma-L-Glutamyl-L-2-aminobutyrate. ATP + L-Glutamate + (S)-2-Aminobutanoate <=> ADP + Orthophosphate + gamma-L-Glutamyl-L-2-aminobutyrate (R10993, EC 6.3.2.2). Catalysed by glutamate---cysteine ligase: N646_1632.
* O-Succinyl-L-homoserine => L-Homocysteine. O-Succinyl-L-homoserine + Hydrogen sulfide <=> L-Homocysteine + Succinate (R01288, EC 2.5.1.48). Catalysed by cystathionine gamma-synthase: N646_1860.
* L-Cysteine <=> Pyruvate. L-Cysteine + H2O <=> Hydrogen sulfide + Pyruvate + Ammonia (R00782, EC 4.4.1.13, 4.4.1.28). Catalysed by cysteine-S-conjugate beta-lyase: N646_0230; L-cysteine desulfidase: N646_0018.
* 3-Sulfino-L-alanine <=> L-Alanine + Sulfur dioxide (R00863, EC 4.1.1.12). Catalysed by aspartate 4-decarboxylase: N646_0788.
* 3-Sulfino-L-alanine => 3-Sulfinylpyruvate. 3-Sulfino-L-alanine + 2-Oxoglutarate <=> 3-Sulfinylpyruvate + L-Glutamate (R02619, EC 2.6.1.1). Catalysed by aspartate aminotransferase: N646_4322.
* Mercaptopyruvate => Pyruvate. Mercaptopyruvate + Thioredoxin <=> Hydrogen sulfide + Pyruvate + Thioredoxin disulfide (R03105, EC 2.8.1.2). Catalysed by thiosulfate/3-mercaptopyruvate sulfurtransferase: N646_3938.
* L-Cysteine <=> Mercaptopyruvate. L-Cysteine + 2-Oxoglutarate <=> Mercaptopyruvate + Glutamate (R00896, EC 2.6.1.1). Catalysed by aspartate aminotransferase: N646_4322.
* L-Cysteate <=> 3-Sulfopyruvate. L-Cysteate + 2-Oxoglutarate <=> 3-Sulfopyruvate + L-Glutamate (R02433, EC 2.6.1.1). Catalysed by aspartate aminotransferase: N646_4322.
* L-Cysteine <=> D-Cysteine (R00903, EC 5.1.1.10). Catalysed by amino-acid racemase: N646_4334; amino-acid racemase: N646_4376.
* L-Cystine => Thiocysteine. L-Cystine + H2O <=> Pyruvate + Ammonia + Thiocysteine (R02408, EC 4.4.1.13). Catalysed by cysteine-S-conjugate beta-lyase: N646_0230.
* L-Serine => Dehydroalanine. L-Serine <=> Dehydroalanine + H2O (R00590, EC 4.3.1.17). Catalysed by L-serine dehydratase: N646_0967, N646_3361, N646_3686.
* O-Phospho-L-serine <=> 3-Phosphonooxypyruvate. O-Phospho-L-serine + 2-Oxoglutarate <=> 3-Phosphonooxypyruvate + L-Glutamate (R04173, EC 2.6.1.52). Catalysed by phosphoserine aminotransferase: N646_0284.
* 3-Phosphonooxypyruvate <=> 3-Phospho-D-glycerate. 3-Phospho-D-glycerate + NAD+ <=> 3-Phosphonooxypyruvate + NADH + H+ (R01513, EC 1.1.1.95). Catalysed by D-3-phosphoglycerate dehydrogenase / 2-oxoglutarate reductase: N646_1683.
* O-Phospho-L-serine => L-Cysteine. O-Phospho-L-serine + Hydrogen sulfide <=> L-Cysteine + Orthophosphate (R07274, EC 2.5.1.47). Catalysed by cysteine synthase: N646_0018, N646_2942.
* 1-Aminocyclopropane-1-carboxylate => 2-Oxobutanoate. 1-Aminocyclopropane-1-carboxylate + H2O <=> 2-Oxobutanoate + Ammonia (R00997, EC 3.5.99.7). Catalysed by 1-aminocyclopropane-1-carboxylate deaminase: N646_1068.
* L-Methionine S-oxide => L-Methionine. L-Methionine + Thioredoxin disulfide + H2O <=> L-Methionine S-oxide + Thioredoxin (R02025, EC 1.8.4.14). Catalysed by L-methionine (R)-S-oxide reductase: N646_0634.
* (2R)-3-Sulfolactate <=> 3-Sulfopyruvate. (2R)-3-Sulfolactate + NAD+ <=> 3-Sulfopyruvate + NADH + H+ (R07136, EC 1.1.1.37). Catalysed by malate dehydrogenase: N646_2514.

Name of this pathway: Cysteine and methionine metabolism - Vibrio alginolyticus
KEGG pathway vag00270
Class: Metabolism > Amino acid metabolism

## Modules complete in this genome
* Cysteine biosynthesis, serine => cysteine (M00021)
* Methionine biosynthesis, aspartate => homoserine => methionine (M00017)
